A KEGG organism pathway
Organism: Runella sp. SP2 (Prokaryotes > Bacteria > Bacteroidota > Runella)
Genes are placed on KEGG's reference pathway by orthology. The organism may not use every step.

[Reaction sequence 1]
1. L-Aspartate => Iminoaspartate. L-Aspartate + Oxygen <=> Iminoaspartate + Hydrogen peroxide (R00481, EC 1.4.3.16). Catalysed by L-aspartate oxidase: nadB (DTQ70_26155).
2. Iminoaspartate => Quinolinate. Quinolinate + 2 H2O + Orthophosphate <=> Iminoaspartate + Glycerone phosphate (R04292, EC 2.5.1.72). Catalysed by quinolinate synthase: DTQ70_02230.
3. Quinolinate => Nicotinate D-ribonucleotide. Nicotinate D-ribonucleotide + Diphosphate + CO2 <=> Quinolinate + 5-Phospho-alpha-D-ribose 1-diphosphate (R03348, EC 2.4.2.19). Catalysed by nicotinate-nucleotide pyrophosphorylase (carboxylating): nadC (DTQ70_15975).
4. Nicotinate D-ribonucleotide <=> Deamino-NAD+. ATP + Nicotinate D-ribonucleotide <=> Diphosphate + Deamino-NAD+ (R03005, EC 2.7.7.18). Catalysed by nicotinate-nucleotide adenylyltransferase: DTQ70_28285.
5. Deamino-NAD+ => NAD+. ATP + Deamino-NAD+ + L-Glutamine + H2O <=> AMP + Diphosphate + NAD+ + L-Glutamate (R00257, EC 6.3.5.1). Catalysed by NAD+ synthase (glutamine-hydrolysing): nadE (DTQ70_18390).

[Further reactions]
Nicotinate D-ribonucleotide => Nicotinate D-ribonucleoside. Nicotinate D-ribonucleotide + H2O <=> Nicotinate D-ribonucleoside + Orthophosphate (R03346, EC 3.1.3.5). Catalysed by 5'-nucleotidase: DTQ70_29625, DTQ70_05410; 5'/3'-nucleotidase: DTQ70_17365.
Nicotinate D-ribonucleoside <=> Nicotinate. Nicotinate D-ribonucleoside + Orthophosphate <=> Nicotinate + alpha-D-Ribose 1-phosphate + H+ (R02295, EC 2.4.2.1). Catalysed by purine-nucleoside phosphorylase: DTQ70_09200.
Nicotinate D-ribonucleoside => Nicotinate D-ribonucleotide. Nicotinate D-ribonucleotide + ADP <=> Nicotinate D-ribonucleoside + ATP (R03347, EC 2.7.1.173). Catalysed by nicotinamide/nicotinate riboside kinase: DTQ70_22425.
Nicotinamide D-ribonucleotide <=> NAD+. ATP + Nicotinamide D-ribonucleotide <=> Diphosphate + NAD+ (R00137, EC 2.7.7.18). Catalysed by nicotinate-nucleotide adenylyltransferase: DTQ70_28285.
NAD+ => NADP+. ATP + NAD+ <=> ADP + NADP+ (R00104, EC 2.7.1.23). Catalysed by NAD+ kinase: DTQ70_19230.
NAD+ => Nicotinamide. NAD+ + Histone N6-acetyl-L-lysine + H2O <=> Nicotinamide + Histone-L-lysine + O-Acetyl-ADP-ribose + H+ (R10633, EC 2.3.1.286). Catalysed by NAD-dependent protein deacetylase/lipoamidase: DTQ70_17655.
NAD+ => Nicotinamide. NAD+ + Protein N6-acetyl-L-lysine + H2O <=> Nicotinamide + Protein lysine + O-Acetyl-ADP-ribose + H+ (R10634, EC 2.3.1.286). Catalysed by NAD-dependent protein deacetylase/lipoamidase: DTQ70_17655.
NAD+ <=> NADP+. NADPH + NAD+ + H+ <=> NADP+ + NADH + H+ (R13176, EC 7.1.1.1). Catalysed by proton-translocating NAD(P)+ transhydrogenase subunit alpha: DTQ70_17420, DTQ70_17425; proton-translocating NAD(P)+ transhydrogenase subunit beta: DTQ70_17415.
Nicotinamide D-ribonucleotide <=> Nicotinamide. Nicotinamide D-ribonucleotide + Diphosphate <=> Nicotinamide + 5-Phospho-alpha-D-ribose 1-diphosphate (R01271, EC 2.4.2.12). Catalysed by nicotinamide phosphoribosyltransferase: DTQ70_21830.
Nicotinamide D-ribonucleotide => Nicotinamide-beta-riboside. Nicotinamide D-ribonucleotide + H2O <=> Nicotinamide-beta-riboside + Orthophosphate (R02323, EC 3.1.3.5). Catalysed by 5'-nucleotidase: DTQ70_29625, DTQ70_05410; 5'/3'-nucleotidase: DTQ70_17365.
Nicotinamide-beta-riboside <=> Nicotinamide. Nicotinamide-beta-riboside + Orthophosphate <=> Nicotinamide + alpha-D-Ribose 1-phosphate (R02294, EC 2.4.2.1). Catalysed by purine-nucleoside phosphorylase: DTQ70_09200.
Nicotinamide-beta-riboside => Nicotinamide D-ribonucleotide. ATP + Nicotinamide-beta-riboside <=> ADP + Nicotinamide D-ribonucleotide (R02324, EC 2.7.1.22). Catalysed by nicotinamide/nicotinate riboside kinase: DTQ70_22425.

This pathway is Nicotinate and nicotinamide metabolism - Runella sp. SP2.
KEGG pathway rup00760
Class: Metabolism > Metabolism of cofactors and vitamins

[Modules complete in this genome]
NAD biosynthesis, aspartate => quinolinate => NAD (M00115)
